salvianin biosynthesis

Organism: Panicum hallii
Source: PhalliiCyc enzyme list, placed on PMN pathways by enzyme name (computationally predicted pathway/genome database)

Identifier: PWY-5268
Pathway class: Anthocyanin Biosynthesis
Part of: superpathway of anthocyanin biosynthesis (from pelargonidin 3-O-glucoside)
Linked pathways: pelargonidin-3-O-β-D-glucoside -> anthocyanin biosynthesis
Evidence in the reference record: computational

Summary (from the reference record of this pathway):
General background: Polyacylated anthocyanins are widespread among flowering plants as exemplified by salvianin (this pathway) and malonylshisonin (shisonin biosynthesis) found in Labiatae and cyanidin 3-O-(3'',6''-O-dimalonyl-β-glucopyranoside) detected in the Asteraceae. Salvianin, the predominant anthocyanin causing the scarlet flower coloration of Salvia splendens has two malonyl groups linked to the 4" and 6"-hydroxyl groups of the 5-glucosyl moiety [PMID 11809447]. Its biosynthesis represents a species-specific variety of the decoration of pelargonin (compare pelargonidin conjugates biosynthesis) that involves glucosylation and aromatic and aliphatic acylation to increase stability, solubility and color variation of the chromophoric anthocyanins [PMID 10066805] [PMID 10845463]. The varying flower coloration of Salvia has been investigated and found to be dependent on the distribution of anthocyanins, more precisely the backbone compounds that formed those anthocyanins. Red to pink-coloured flowers contained pelargonidin derived anthocyanins whereas blue and violet flowers were composed of delphinidin and cyanidin building blocks, respectively [PMID 11809447]. About the pathway: Pelargonidin 3-O-β-D-glucoside represents the starting compound that is stepwise converted into bisdemalonylsalvianin, the precursor for the aliphatic acylation with malonyl-CoA. Those reactions involve 5-O-glucosylation [PMID 10066805] and 3-aromatic acylation with caffeic acid [PMID 10845463] which may proceed via two parallel pathway branches. The exact metabolic succession is not known and possibly will depend on the species involved. Bisdemalonylsalvianin is further malonylated twice on its 5-O-glucosidic moiety which is carried out by two different regio-specific malonyltransferases [PMID 11598135] [PMID 15165190]. Both acyltransferases belong to the BAHD group [PMID 16616872] that constitutes a large family of acyl CoA-utilizing enzymes of high catalytic versatility which often includes numerous homologs of unknown biochemical functions [PMID 10712525]. Although acetyltransferases show low similarities with each other they possess highly conserved sequences indicating the evolvement from a common ancestral gene [PMID 9681034]. The reaction mechanism of the first enzyme, i.e. malonyl-CoA: anthocyanin 5-O-glucoside-6'''-O-malonyltransferase (Ss5MaT1) producing monodemalonylsalvianin has been studied in detail revealing a ternary complex mechanism where both substrates and the enzyme must form a complex before catalysis can take place [PMID 12578391]. The second malonylation forming salvianin is catalyzed by malonyl CoA: anthocyanin 5-O-glucoside-4'''-O-malonyltransferase (Ss5MaT2), an enzyme that despite its close substrate similarity evolved from a different branch of the BAHD family [PMID 15165190]. This enzyme is more related to acetyl-CoA:benzylalcohol acetyltransferase (BEAT) and thus differs from Ss5MaT1 associated with the anthocyanin acyltransferase (AAT) family.

Reactions in order:
1. pelargonidin-3-O-β-D-glucoside + UDP-α-D-glucose => pelargonidin-3,5-di-O-β-D-glucoside + UDP (EC 2.4.1; RXN-7828)
   no enzyme is linked to this step in the database
2. pelargonidin-3-O-β-D-glucoside + (E)-caffeoyl-CoA => pelargonidin 3-O-β-D-caffeoylglucoside + pelargonidin 3-O-β-D-caffeoylglucoside + coenzyme A (EC 2.3.1; RXN-7997)
   enzyme: pelargonidin 3-O-glucoside 6''-O-caffeoyltransferase, encoded by Pahal.4G328900
3. UDP-α-D-glucose + pelargonidin 3-O-β-D-caffeoylglucoside => bisdemalonylsalvianin + UDP (EC 2.4.1; RXN-8140)
   no enzyme is linked to this step in the database
4. pelargonidin-3,5-di-O-β-D-glucoside + (E)-caffeoyl-CoA => bisdemalonylsalvianin + coenzyme A (EC 2.3.1; RXN-8138)
   enzyme: caffeoyl-CoA:pelargonidin-3,5-diglucoside-6''-O-acyltransferase, encoded by Pahal.4G328900
   follows step 1
5. bisdemalonylsalvianin + malonyl-CoA => coenzyme A + monodemalonylsalvianin (EC 2.3.1.172; 2.3.1.172-RXN)
   no enzyme is linked to this step in the database
   follows step 3
6. monodemalonylsalvianin + malonyl-CoA => salvianin + coenzyme A (EC 2.3.1.214; RXN-8139)
   no enzyme is linked to this step in the database

Genes (1): Pahal.4G328900
